# Selenocompound metabolism - Streptomyces sediminicola SCSIO 75703
KEGG pathway ssel00450
Organism: Streptomyces sediminicola SCSIO 75703
The steps and any description are KEGG's general ones. This genome's genes are matched to them by orthology.
Only part of this genome's gene assignments is listed here.
Class: Metabolism > Metabolism of other amino acids

## Reactions
Selenate => Adenylyl selenate. ATP + Selenate <=> Diphosphate + Adenylyl selenate (R04929, EC 2.7.7.4). Catalysed by sulfate adenylyltransferase subunit 2: cysD (VM636_05230).
Se-Methyl-L-selenocysteine => Methaneselenol. Se-Methyl-L-selenocysteine + H2O <=> Pyruvate + Ammonia + Methaneselenol (R09366, EC 4.4.1.1). Catalysed by cystathionine gamma-lyase: VM636_15475.
Selenohomocysteine => L-Selenomethionine. Selenohomocysteine + 5-Methyltetrahydropteroyltri-L-glutamate <=> L-Selenomethionine + Tetrahydropteroyltri-L-glutamate (R09365, EC 2.1.1.14). Catalysed by 5-methyltetrahydropteroyltriglutamate--homocysteine methyltransferase: metE (VM636_29195).
L-Selenomethionine => Methaneselenol. L-Selenomethionine + H2O <=> Methaneselenol + Ammonia + 2-Oxobutanoate (R04770, EC 4.4.1.1). Catalysed by cystathionine gamma-lyase: VM636_15475.
